L-valine biosynthesis in Acinetobacter bohemicus

Class: Amino-acid biosynthesis. Proteins placed by automatic annotation (unreviewed entries).

Sub-pathway: L-valine from pyruvate
Step 1 of 4: acetolactate synthase (EC 2.2.1.6). Genes: SAMN05444586_1002110 (A0A1I6PH38), SAMN05444586_1002111 (A0A1I6PHA1)
  2 pyruvate + H(+) = (2S)-2-acetolactate + CO2 [RHEA:25249]
Step 2 of 4: ketol-acid reductoisomerase (NADP(+)) (EC 1.1.1.86); ketol-acid reductoisomerase [NAD(P)(+)] (EC 1.1.1.383). Genes: ilvC (SAMN05444586_1002109, A0A1I6PH19)
  (2R)-2,3-dihydroxy-3-methylbutanoate + NADP(+) = (2S)-2-acetolactate + NADPH + H(+) [RHEA:22068]
  (2R,3R)-2,3-dihydroxy-3-methylpentanoate + NADP(+) = (S)-2-ethyl-2-hydroxy-3-oxobutanoate + NADPH + H(+) [RHEA:13493]
Step 3 of 4: dihydroxy-acid dehydratase (EC 4.2.1.9). Genes: ilvD (SAMN05444586_101096, A0A1I6TDC5)
  (2R)-2,3-dihydroxy-3-methylbutanoate = 3-methyl-2-oxobutanoate + H2O [RHEA:24809]
  (2R,3R)-2,3-dihydroxy-3-methylpentanoate = (S)-3-methyl-2-oxopentanoate + H2O [RHEA:27694]
Step 3 of 4: dihydroxy-acid dehydratase (EC 4.2.1.9). Genes: ilvD (SAMN05444586_101097, A0A1I6TDF7)
  (2R,3R)-2,3-dihydroxy-3-methylpentanoate = (S)-3-methyl-2-oxopentanoate + H2O [RHEA:27694]
  (2R)-2,3-dihydroxy-3-methylbutanoate = 3-methyl-2-oxobutanoate + H2O [RHEA:24809]
Step 4 of 4: branched-chain-amino-acid transaminase (EC 2.6.1.42). Genes: ilvE (SAMN05444586_101711, A0A1I6ULU6)
  L-isoleucine + 2-oxoglutarate = (S)-3-methyl-2-oxopentanoate + L-glutamate [RHEA:24801]
  L-valine + 2-oxoglutarate = 3-methyl-2-oxobutanoate + L-glutamate [RHEA:24813]
  L-leucine + 2-oxoglutarate = 4-methyl-2-oxopentanoate + L-glutamate [RHEA:18321]
